Terpenoid backbone biosynthesis in Candidatus Lachnocurva vaginae
Subsystem of 699240.12 (emmamglass/Bacterial_Pathogens_GENRE_Database), a genome-scale metabolic model of Candidatus Lachnocurva vaginae. It holds 10 reactions and 9 genes.
The model file names no subsystems; reactions are grouped by the subsystem or pathway that their identifiers have in BiGG, VMH, KEGG or MetaCyc, so a group may be only a fragment of its pathway.
Gene identifiers with a prefix, such as cbv:U729_1603, appear to be sequence matches in KEGG and can belong to other species.

1. Cdp-Me Kinase (rxn27525_c), EC 2.7.1.148
   4--cytidine5-diphospho-2-C-methyl-D-erythritol + ATP ⇌ 2-phospho-4--cytidine5-diphospho-2-C-methyl-D-erythritol + ADP + H+  (cytosol)
   Genes: cbv:U729_1603

2. (E)-4-hydroxy-3-methylbut-2-en-1-yl-diphosphate:oxidized ferredoxin (rxn32619_c), EC 1.17.7.1
   2-C-methyl-D-erythritol2-4-cyclodiphosphate + 2 Reducedferredoxin + 2 H+ ⇌ 1-Hydroxy-2-methyl-2-butenyl 4-diphosphate + 2 Oxidizedferredoxin + H2O  (cytosol)
   Genes: blab:EYS05_12065

3. (E)-4-hydroxy-3-methylbut-2-en-1-yl diphosphate reductase (rxn26481_c), EC 1.17.1.2
   NADH + H+ + 1-Hydroxy-2-methyl-2-butenyl 4-diphosphate → H2O + NAD + DMAPP  (cytosol)
   Genes: rho:RHOM_08380 or piv:NCTC13079_00754 or sth:STH1670

4. (2E,6E)-farnesyl diphosphate synthetase (rxn38135_c), EC 2.5.1.1
   DMAPP + Isopentenyldiphosphate → PPi + H+ + Geranyldiphosphate  (cytosol)
   Genes: pxv:FXF36_13285

5. (2E,6E)-farnesyl diphosphate synthase (rxn38104_c), EC 2.5.1.10
   Isopentenyldiphosphate + Geranyldiphosphate → Farnesyldiphosphate + PPi + H+  (cytosol)
   Genes: pxv:FXF36_13285

6. Trans,Trans-Farnesyl-Diphosphate:Isopentenyl-Diphosphate Farnesyltranstransferase (rxn38099_c), EC 2.5.1.29
   Isopentenyldiphosphate + Farnesyldiphosphate → Geranylgeranyl diphosphate + PPi + H+  (cytosol)
   Genes: pxv:FXF36_13285

7. (E)-4-hydroxy-3-methylbut-2-en-1-yl diphosphate reductase (rxn19956_c), EC 1.17.1.2
   NADPH + H+ + 1-Hydroxy-2-methyl-2-butenyl 4-diphosphate → H2O + NADP + Isopentenyldiphosphate  (cytosol)
   Genes: rho:RHOM_08380 or piv:NCTC13079_00754 or sth:STH1670

8. Di-Trans,Poly-Cis-Decaprenyl-Diphosphate:Isopentenyl-Diphosphate (rxn32376_c), EC 2.5.1.31
   trans,trans,cis-Geranylgeranyl diphosphate + 7 Isopentenyldiphosphate → Bactoprenyl diphosphate + 7 PPi + 7 H+  (cytosol)
   Genes: acac:EYQ97_08635

9. 2-C-methyl-D-erythritol 2,4-cyclodiphosphate synthase (rxn28646_c), EC 4.6.1.12
   CMP + 2-C-methyl-D-erythritol2-4-cyclodiphosphate → 2-phospho-4--cytidine5-diphospho-2-C-methyl-D-erythritol  (cytosol)
   Genes: rto:RTO_18060

10. 1-Deoxy-D-xylulose-5-phosphate isomeroreductase (rxn19646_c), EC 1.1.1.267
   NADP + 2-C-methyl-D-erythritol4-phosphate ⇌ NADPH + H+ + 1-deoxy-D-xylulose5-phosphate  (cytosol)
   Genes: bfi:CIY_20780